Beta-alanine betaine biosynthesis

Organism: Capsella rubella
Source: Plant Reactome R-CRU-1119528; GO: amino-acid betaine biosynthetic process (GO:0006578)

Inferred computationally, by protein orthology, from the curated rice pathway; names of forms and residue numbers follow that pathway's proteins.

Part of: Amino acid biosynthesis

Steps in order:

Reaction 1: Beta-alanine methylation
Inputs: AdoMet + b-Ala
Outputs: N-methyl-beta-alanine + AdoHcy
Location: cytosol
Enzyme or catalyst: Carubv10017511m, amine N-methyltransferase activity (EC 2.1.1.49)
Where:
  AdoMet = S-adenosyl-L-methionine zwitterion
  b-Ala = beta-alanine zwitterion
  AdoHcy = S-adenosyl-L-homocysteine zwitterion
Follows, from another pathway: Conversion of 3-aminopropionaldehyde to beta-alanine (in Beta-alanine biosynthesis I)
Next: step 2

Reaction 2: N-methyl-beta-alanine methylation
Inputs: N-methyl-beta-alanine + AdoMet
Outputs: N,N-dimethyl-beta-alanine + AdoHcy
Location: cytosol
Next: step 3

Reaction 3: beta-alanine-betaine biosynthesis
Inputs: N,N-dimethyl-beta-alanine + AdoMet
Outputs: beta-alanine betaine + AdoHcy
Location: cytosol

Participating genes (1): Carubv10017511m